Organism: Eucalyptus grandis
Source: MapMan bin assignment (MapMan 3, Phytozome 201)

Genes assigned to this bin (1):
- o-acetyl-serine

MapMan bin: amino acid metabolism > synthesis > serine-glycine-cysteine group > cysteine
Identifier: 13.1.5.3.1001
Parent bin: amino acid metabolism > synthesis > serine-glycine-cysteine group > cysteine
